A KEGG organism pathway
Organism: Acidilobus saccharovorans (Prokaryotes > Archaea > Thermoproteota > Acidilobus)
Projected from a reference pathway through KEGG orthologs, so not all of it need apply to this organism.
Only part of this genome's gene assignments is listed here.

Genes:
- ASAC_1119: transcription elongation factor SPT4 [K15171]
- ASAC_0946: transcription elongation factor SPT5 [K15172]

This pathway is Viral life cycle - HIV-1 - Acidilobus saccharovorans.
KEGG pathway asc03250
Class: Genetic Information Processing > Information processing in viruses
